A KEGG organism pathway
Organism: Aquipluma nitroreducens (Prokaryotes > Bacteria > Bacteroidota > Aquipluma)
The steps and any description are KEGG's general ones. This genome's genes are matched to them by orthology.

[Reactions]
Succinate semialdehyde => Succinate. Succinate semialdehyde + NAD+ + H2O <=> Succinate + NADH + H+ (R00713, EC 1.2.1.16). Catalysed by succinate-semialdehyde dehydrogenase / glutarate-semialdehyde dehydrogenase: AQPE_2275.
Succinate semialdehyde => Succinate. Succinate semialdehyde + NADP+ + H2O <=> Succinate + NADPH + H+ (R00714, EC 1.2.1.16, 1.2.1.79). Catalysed by succinate-semialdehyde dehydrogenase / glutarate-semialdehyde dehydrogenase: AQPE_2275.
Succinate <=> Fumarate. Quinone + Succinate <=> Hydroquinone + Fumarate (R02164, EC 1.3.5.1). Catalysed by succinate dehydrogenase flavoprotein subunit: AQPE_1987; succinate dehydrogenase iron-sulfur subunit: AQPE_1988; succinate dehydrogenase cytochrome b subunit: AQPE_1986.
Pyruvate => (S)-2-Acetolactate. (S)-2-Acetolactate + CO2 <=> 2 Pyruvate (R00226, EC 2.2.1.6). Catalysed by acetolactate synthase I/II/III large subunit: AQPE_1092; acetolactate synthase I/III small subunit: AQPE_1091.
Pyruvate => Acetyl-CoA. 2 Reduced ferredoxin + Acetyl-CoA + CO2 + 2 H+ <=> 2 Oxidized ferredoxin + Pyruvate + CoA (R01196, EC 1.2.7.1, 1.2.7.11). Catalysed by 2-oxoglutarate/2-oxoacid ferredoxin oxidoreductase subunit alpha: AQPE_1675, AQPE_3819; 2-oxoglutarate/2-oxoacid ferredoxin oxidoreductase subunit beta: AQPE_1676, AQPE_3818; pyruvate-ferredoxin/flavodoxin oxidoreductase: AQPE_4562.
Butanoyl-CoA <=> Butanoylphosphate. Butanoyl-CoA + Orthophosphate <=> CoA + Butanoylphosphate (R01174, EC 2.3.1.19). Catalysed by phosphate butyryltransferase: AQPE_0577.
Butanoic acid <=> Butanoylphosphate. ATP + Butanoic acid <=> ADP + Butanoylphosphate (R01688, EC 2.7.2.7). Catalysed by butyrate kinase: AQPE_0576.
(S)-3-Hydroxybutanoyl-CoA <=> Acetoacetyl-CoA. (S)-3-Hydroxybutanoyl-CoA + NADP+ <=> Acetoacetyl-CoA + NADPH + H+ (R01976, EC 1.1.1.157). Catalysed by 3-hydroxybutyryl-CoA dehydrogenase: AQPE_0580.
Glutaconyl-1-CoA => Crotonoyl-CoA. Glutaconyl-1-CoA <=> Crotonoyl-CoA + CO2 (R03028, EC 1.3.8.6, 7.2.4.5). Catalysed by carboxybiotin decarboxylase: AQPE_3750, AQPE_3751; glutaconyl-CoA/methylmalonyl-CoA decarboxylase subunit gamma: AQPE_3752.

The pathway described above: Butanoate metabolism - Aquipluma nitroreducens
KEGG pathway anf00650
Class: Metabolism > Carbohydrate metabolism
